# Predicted complex LYRM7-UNG-UQCRFS1
Organism: Homo sapiens
Complex Portal accession: CPX-24225

Components:
1. UNG (Uracil-DNA glycosylase, UniProt P13051)
2. UQCRFS1 (Cytochrome b-c1 complex subunit Rieske, mitochondrial, UniProt P47985)
3. LYRM7 (Complex III assembly factor LYRM7, UniProt Q5U5X0)

hu.MAP: huMAP3_04728.1
Evidence: machine learning method evidence used in automatic assertion (ECO:0008004)